Organism: Arthrobacter globiformis NBRC 12137. Proteins placed by automatic annotation (unreviewed entries).

Sub-pathway: D-xylulose 5-phosphate from L-arabinose (bacterial route)
Step 1 of 3: L-arabinose isomerase (EC 5.3.1.4). Genes: araA (ARGLB_094_00060, H0QSS0)
  beta-L-arabinopyranose = L-ribulose [RHEA:14821]
Step 2 of 3: ribulokinase (EC 2.7.1.16). Genes: araB (ARGLB_094_00080, H0QSS2)
  D-ribulose + ATP = D-ribulose 5-phosphate + ADP + H(+) [RHEA:17601]
  L-ribulose + ATP = L-ribulose 5-phosphate + ADP + H(+) [RHEA:22072]

Pathway: L-arabinose degradation via L-ribulose (carbohydrate degradation) in Arthrobacter globiformis NBRC 12137.
